Organism: Capsicum baccatum. Proteins placed by automatic annotation (unreviewed entries).

Sub-pathway: protein N(6)-(lipoyl)lysine from octanoyl-[acyl-carrier-protein]
Step 2 of 2: lipoyl synthase (EC 2.8.1.8). Genes: LIP1P (CQW23_29474, A0A2G2VJJ7), LIP1 (CQW23_17358, A0A2G2WDJ9)
  [[Fe-S] cluster scaffold protein carrying a second [4Fe-4S](2+) cluster] + N(6)-octanoyl-L-lysyl-[protein] + 2 oxidized [2Fe-2S]-[ferredoxin] + 2 S-adenosyl-L-methionine + 4 H(+) = [[Fe-S] cluster scaffold protein] + N(6)-[(R)-dihydrolipoyl]-L-lysyl-[protein] + 4 Fe(3+) + 2 hydrogen sulfide + 2 5'-deoxyadenosine + 2 L-methionine + 2 reduced [2Fe-2S]-[ferredoxin] [RHEA:16585]

Not placed at a step:
Other members. Genes: CQW23_10845 (A0A2G2X0S8), CQW23_00529 (A0A2G2XL08)

Pathway: protein lipoylation via endogenous pathway (protein modification) in Capsicum baccatum.
